Organism: Rattus norvegicus (translated from human by orthology)

Regulation collected from pathway and interaction resources:
- Myc (Myc proto-oncogene protein) activates [this gene product] [SPIKE; PMID 17093053]
- Signalling regulators without a cited paper, each activates [this gene product]: A0A8I6A2T9 [Wang]

Target: Zdhhc11
Identifier: F1M6X9